Pathway: Peroxisome - Mycobacterium leprae TN
KEGG pathway mle04146
Organism: Mycobacterium leprae TN (Prokaryotes > Bacteria > Actinomycetota > Mycobacterium)
Genes are placed on KEGG's reference pathway by orthology. The organism may not use every step.
Only part of this genome's gene assignments is listed here.
Class: Cellular Processes > Transport and catabolism

[Genes]
  icd2 (ML2672): isocitrate dehydrogenase [NADP] [K00031; EC 1.1.1.42]
  aao (ML2011): D-amino acid oxidase [K00273; EC 1.4.3.3]
  ML0887: putative long-chain-fatty-acid-CoA ligase [K01897; EC 6.2.1.3]
  sodA (ML0072): superoxide dismutase [K04564; EC 1.15.1.1]
  sodC (ML1925): superoxide dismutase precursor (Cu-Zn) [K04565; EC 1.15.1.1]
